methylerythritol phosphate pathway II

Organism: Brassica oleracea var. capitata
Source: Boleracea_capitataCyc enzyme list, placed on PMN pathways by enzyme name (computationally predicted pathway/genome database)

Steps:
1. H+ + pyruvate + D-glyceraldehyde 3-phosphate => 1-deoxy-D-xylulose 5-phosphate + CO2 (EC 2.2.1.7; DXS-RXN)
   enzyme: 1-deoxy-D-xylulose-5-phosphate synthase, encoded by Bol026609, Bol043580, Bol005061, Bol005062
2. 1-deoxy-D-xylulose 5-phosphate + NADPH + H+ => 2-C-methyl-D-erythritol 4-phosphate + NADP+ (EC 1.1.1.267; DXPREDISOM-RXN)
   enzyme: 1-deoxy-D-xylulose 5-phosphate reductoisomerase, encoded by Bol019430
3. H+ + 2-C-methyl-D-erythritol 4-phosphate + CTP => 4-(cytidine 5'-diphospho)-2-C-methyl-D-erythritol + diphosphate (EC 2.7.7.60; 2.7.7.60-RXN)
   enzyme: 2-C-methyl-D-erythritol 4-phosphate cytidylyltransferase, encoded by Bol015155
4. 4-(cytidine 5'-diphospho)-2-C-methyl-D-erythritol + ATP => H+ + 2-phospho-4-(cytidine 5'-diphospho)-2-C-methyl-D-erythritol + ADP (EC 2.7.1.148; 2.7.1.148-RXN)
   enzyme: 4-(cytidine 5'-diphospho)-2-C-methyl-D-erythritol kinase, encoded by Bol027780
5. 2-phospho-4-(cytidine 5'-diphospho)-2-C-methyl-D-erythritol => 2-C-methyl-D-erythritol-2,4-cyclodiphosphate + CMP (EC 4.6.1.12; RXN0-302)
   enzyme: 2-C-methyl-D-erythritol 2,4-cyclodiphosphate synthase, encoded by Bol014482
6. 2-C-methyl-D-erythritol-2,4-cyclodiphosphate + 2 reduced ferredoxin [iron-sulfur] cluster + H+ => (E)-4-hydroxy-3-methylbut-2-en-1-yl diphosphate + 2 oxidized ferredoxin [iron-sulfur] cluster + H2O (EC 1.17.7.1; RXN0-882)
   no enzyme is linked to this step in the database
7. (E)-4-hydroxy-3-methylbut-2-en-1-yl diphosphate + 2 reduced ferredoxin [iron-sulfur] cluster + 2 H+ => 3-methylbut-3-en-1-yl diphosphate + 2 oxidized ferredoxin [iron-sulfur] cluster + H2O (EC 1.17.7.4; ISPH2-RXN)
   enzyme: isopentenyl-diphosphate:NAD(P)+ oxidoreductase, encoded by Bol013657
8. 3-methylbut-3-en-1-yl diphosphate <=> prenyl diphosphate (EC 5.3.3.2; IPPISOM-RXN)
   enzyme: isopentenyl-diphosphate Delta-isomerase, encoded by Bol034402, Bol033107, Bol021491
9. (E)-4-hydroxy-3-methylbut-2-en-1-yl diphosphate + 2 reduced ferredoxin [iron-sulfur] cluster + 2 H+ => prenyl diphosphate + 2 oxidized ferredoxin [iron-sulfur] cluster + H2O (EC 1.17.7.4; RXN0-884)
   enzyme: dimethylallyl-diphosphate:NAD(P)+ oxidoreductase, encoded by Bol013657
   follows step 6

Genes (12): Bol026609, Bol043580, Bol005061, Bol005062, Bol019430, Bol015155, Bol027780, Bol014482, Bol013657, Bol034402, Bol033107, Bol021491

Identifier: PWY-7560
Synonyms: nonmevalonate isopentenyl diphosphate biosynthesis; methylerythritol phosphate degradation; MEP degradation; deoxyxylulose phosphate pathway; DOXP pathway; Rohmer pathway; isopentenyl diphosphate biosynthesis -- mevalonate-independent; nonmevalonate isoprenoid pathway; MEP pathway
Pathway class: Methylerythritol Phosphate Pathways
Linked pathways: pyruvate -> Glycolysis; D-glyceraldehyde 3-phosphate -> Glycolysis; 3-methylbut-3-en-1-yl diphosphate -> geranyl diphosphate biosynthesis -> Polyprenyl Biosynthesis
Evidence in the reference record: computational

Summary (from the reference record of this pathway):
General Background The biosynthesis of isopentenyl diphosphate (IPP) can occur via two distinct routes: the mevalonate pathway I (MVA pathway) and the methylerythritol phosphate pathway I (MEP pathway, this pathway) [PMID 11078528]. In the former, IPP is synthesized from the condensation of three acetyl-CoA molecules; in the MEP pathway IPP is synthesized via the condensation of pyruvate and D-glyceraldehyde 3-phosphate. For many years, the MVA pathway was considered to be the sole source of IPP in all living organisms. However, several inconsistencies led to the discovery of the MEP pathway in bacteria and plants. In plants the MVA pathway is located in the cytosol whilst the MEP pathway is found in plastids. The MEP pathway is present in most eubacteria, unicellular green algae, the chloroplasts of phototrophic organisms and some unicellular eukaryotes related to photosynthetic phyla, such as the Plasmodium parasites [PMID 15473867]. About This Pathway Isopentenyl diphosphate (IPP) and its isomer dimethylallyl diphosphate (DMAPP) are the fundamental units in isoprenoid biosynthesis. Both are produced from D-glyceraldehyde 3-phosphate and pyruvate via this pathway. D-glyceraldehyde-3-phosphate and pyruvate are initially combined to yield 1-deoxy-D-xylulose 5-phosphate (DOXP). DOXP is then rearranged and reduced to generate the pathway's namesake compound, 2-C-methyl-D-erythritol 4-phosphate (MEP). Interestingly, two rather different enzymes, that share no sequence homology, are able to catalyze this reaction - the DXR enzymes, and the DRL (DXR-like) enzymes [PMID 20660776]. In the third reaction MEP is converted into 4-(cytidine 5'-diphospho)-2-C-methyl-D-erythritol, which is subsequently phosphorylated at the 2 position hydroxy group, yielding 2-phospho-4-(cytidine 5'-diphospho)-2-C-methyl-D-erythritol. This product is then converted into 2-C-methyl-D-erythritol-2,4-cyclodiphosphate. Subsequently, it is reduced to generate 1-hydroxy-2-methyl-2-(E)-butenyl 4-diphosphate [PMID 12198182]. This diphosphate compound is converted by a single enzyme into a 5-6:1 ratio of IPP and DMAPP in the final step. In Escherichia coli this ratio is subsequently adjusted to 3:7 by isopentenyl diphosphate isomerase. IPP and DMAPP serve as the basic building blocks of polyisoprenoid biosynthesis. The difference between this pathway variant and the bacterial variant described in methylerythritol phosphate pathway I is the conversion of 1-hydroxy-2-methyl-2-(E)-butenyl 4-diphosphate to 2-C-methyl-D-erythritol-2,4-cyclodiphosphate. In this variant, that enzyme utilizes ferredoxin as the electron donor (EC 1.17.7.1, (E)-4-hydroxy-3-methylbut-2-enyl-diphosphate synthase (ferredoxin)), while in the other variant the enzyme utilizes flavodoxin (EC-1.17.7.b). This pathway, which is not present in humans, is involved in production of phosphate-containing antigens recognized by γ-δ T lymphocytes [PMID 11675382].
